Trehalose biosynthesis in Jiangella aurantiaca

Class: Glycan biosynthesis. Proteins placed by automatic annotation (unreviewed entries).

Member: trehalose-phosphatase (EC 3.1.3.12). Genes: otsB (E1262_18270, A0A4R5A996)
  alpha,alpha-trehalose 6-phosphate + H2O = alpha,alpha-trehalose + phosphate [RHEA:23420]
Other members. Genes: treZ (E1262_26825, A0A4R4ZZS2)
